FoF1-type ATP synthase in Pontimonas salivibrio CL-TW6

Genome GCF_002950575.1 (Actinomycetota); 8 of 12 orthologous groups present.

- AtpA, FoF1-type ATP synthase, alpha subunit (COG0056; EC 7.1.2.2): C3B54_RS06995 (WP_104913857.1, 545 aa)
- AtpD, FoF1-type ATP synthase, beta subunit (COG0055; EC 7.1.2.2): C3B54_RS06985 (WP_104913855.1, 478 aa)
- AtpG, FoF1-type ATP synthase, gamma subunit (COG0224; EC 7.1.2.2): C3B54_RS06990 (WP_104913856.1, 299 aa)
- AtpH, FoF1-type ATP synthase, delta subunit (COG0712; EC 7.1.2.2): C3B54_RS07000 (WP_104913858.1, 262 aa)
- AtpC, FoF1-type ATP synthase, epsilon subunit (COG0355; EC 7.1.2.2): C3B54_RS06980 (WP_104913854.1, 86 aa)
- AtpB, FoF1-type ATP synthase, membrane subunit a (COG0356; EC 7.1.2.2): C3B54_RS07015 (WP_245867869.1, 263 aa)
- AtpF, FoF1-type ATP synthase, membrane subunit b or b' (COG0711; EC 7.1.2.2): C3B54_RS07005 (WP_104913859.1, 191 aa)
- AtpE, FoF1-type ATP synthase, membrane subunit c/Archaeal/vacuolar-type H+-ATPase, subunit K (COG0636; EC 7.1.2.2): C3B54_RS07010 (WP_104913860.1, 74 aa)
Not found in this genome: AtpI (COG3312), AtpZ (COG5336), Atp1 (COG5756), AtpR (COG5757)
